Coumarin biosynthesis (via 2-coumarate)

Organism: Capsella rubella
Source: Plant Reactome R-CRU-1119284; GO: coumarin biosynthetic process (GO:0009805)

Inferred computationally, by protein orthology, from the curated rice pathway; names of forms and residue numbers follow that pathway's proteins.

Part of: Secondary metabolism

Steps:

Step 1. coumarinic acid-beta-D-glucoside+H2O->coumarinate+beta-D-glucose
Inputs: coumarinic acid-beta-D-glucoside + H2O
Outputs: coumarinate + beta-D-glucose
Compartment: cytosol
Catalyst: Homologues of Os3bglu7 - beta-glucosidase (LOC_OS03G49600.1), beta-glucosidase activity (EC 3.2.1.21)
Where:
  coumarinic acid-beta-D-glucoside = 2-(beta-D-glucosyloxy)-cis-cinnamic acid
  coumarinate = 2-(beta-D-glucosyloxy)-cis-cinnamate
  beta-D-glucose = D-glucopyranose
  Homologues of Os3bglu7 - beta-glucosidase (LOC_OS03G49600.1) = any of Carubv10007356m, Carubv10006917m, Carubv10011610m, Carubv10017031m, Carubv10023032m, Carubv10011864m, Carubv10027948m

Genes (7): Carubv10006917m, Carubv10007356m, Carubv10011610m, Carubv10011864m, Carubv10017031m, Carubv10023032m, Carubv10027948m